Selenocompound metabolism - Mesorhizobium opportunistum
KEGG pathway mop00450
Organism: Mesorhizobium opportunistum (Prokaryotes > Bacteria > Alphaproteobacteria > Mesorhizobium)
Projected from a reference pathway through KEGG orthologs, so not all of it need apply to this organism.
Class: Metabolism > Metabolism of other amino acids

Reactions
  L-Selenocysteine => L-Alanine + Hydrogen selenide. L-Selenocysteine + Reduced acceptor <=> Hydrogen selenide + L-Alanine + Acceptor (R03599, EC 4.4.1.16). Catalysed by cysteine desulfurase / selenocysteine lyase: Mesop_4829.
  Selenate => Adenylyl selenate. ATP + Selenate <=> Diphosphate + Adenylyl selenate (R04929, EC 2.7.7.4). Catalysed by bifunctional enzyme CysN/CysC: Mesop_2106, Mesop_5463; sulfate adenylyltransferase subunit 2: Mesop_2107, Mesop_5464.
  Se-Methyl-L-selenocysteine => Methaneselenol. Se-Methyl-L-selenocysteine + H2O <=> Pyruvate + Ammonia + Methaneselenol (R09366, EC 4.4.1.1). Catalysed by cystathionine gamma-lyase: Mesop_3531, Mesop_0889.
  L-Selenocystathionine => Selenohomocysteine. L-Selenocystathionine + H2O <=> Selenohomocysteine + Ammonia + Pyruvate (R04941, EC 4.4.1.13). Catalysed by cysteine-S-conjugate beta-lyase: Mesop_5150.
  Selenohomocysteine => L-Selenomethionine. Selenohomocysteine + 5-Methyltetrahydropteroyltri-L-glutamate <=> L-Selenomethionine + Tetrahydropteroyltri-L-glutamate (R09365, EC 2.1.1.13). Catalysed by 5-methyltetrahydrofolate--homocysteine methyltransferase: Mesop_3854, Mesop_3871.
  L-Selenomethionine => Methaneselenol. L-Selenomethionine + H2O <=> Methaneselenol + Ammonia + 2-Oxobutanoate (R04770, EC 4.4.1.1). Catalysed by cystathionine gamma-lyase: Mesop_3531, Mesop_0889.
  L-Selenomethionine => Selenomethionyl-tRNA(Met). ATP + L-Selenomethionine + tRNA(Met) <=> AMP + Diphosphate + Selenomethionyl-tRNA(Met) (R04773, EC 6.1.1.10). Catalysed by methionyl-tRNA synthetase: Mesop_4516.
  Selenite => Hydrogen selenide. Hydrogen selenide + 3 NADP+ + 3 H2O <=> Selenite + 3 NADPH + 5 H+ (R03596, EC 1.8.1.9). Catalysed by thioredoxin reductase (NADPH): Mesop_0772, Mesop_2383, Mesop_4349, Mesop_4145.
  Methylselenic acid => Methaneselenol. 2 NADPH + 2 H+ + Methylselenic acid <=> 2 NADP+ + 2 H2O + Methaneselenol (R09372, EC 1.8.1.9). Catalysed by thioredoxin reductase (NADPH): Mesop_0772, Mesop_2383, Mesop_4349, Mesop_4145.
